Coenzyme F0 biosynthesis in Natronobacterium lacisalsi AJ5

Class: Cofactor biosynthesis. Proteins placed by automatic annotation (unreviewed entries).

Member: 7,8-didemethyl-8-hydroxy-5-deazariboflavin synthase (EC 4.3.1.32). Genes: cofG (C445_12551, M0LGC9)
  5-amino-5-(4-hydroxybenzyl)-6-(D-ribitylimino)-5,6-dihydrouracil + S-adenosyl-L-methionine = 7,8-didemethyl-8-hydroxy-5-deazariboflavin + 5'-deoxyadenosine + L-methionine + NH4(+) + H(+) [RHEA:55204]
